UDP-alpha-D-xylose biosynthesis in Mus caroli

Class: Nucleotide-sugar biosynthesis. Proteins placed by automatic annotation (unreviewed entries).

Sub-pathway: UDP-alpha-D-xylose from UDP-alpha-D-glucuronate
Step 1 of 1: UDP-glucuronate decarboxylase (EC 4.1.1.35). Genes: Uxs1 (A0A6P5Q5R6)
  UDP-alpha-D-glucuronate + H(+) = UDP-alpha-D-xylose + CO2 [RHEA:23916]
